Organism: Mycobacterium haemophilum. Proteins placed by automatic annotation (unreviewed entries).

Member: assimilatory sulfite reductase (ferredoxin) (EC 1.8.7.1). Genes: ABH38_16120 (A0A0I9V0N3)
  hydrogen sulfide + 6 oxidized [2Fe-2S]-[ferredoxin] + 3 H2O = sulfite + 6 reduced [2Fe-2S]-[ferredoxin] + 7 H(+) [RHEA:23132]

Pathway: nitrate reduction (assimilation) (nitrogen metabolism) in Mycobacterium haemophilum.
